Organism: Azospirillum palustre. Proteins placed by automatic annotation (unreviewed entries).

Sub-pathway: 3-deoxy-D-manno-octulosonate from D-ribulose 5-phosphate
Step 2 of 3: 3-deoxy-8-phosphooctulonate synthase (EC 2.5.1.55). Genes: kdsA (CRT60_27630, A0A2B8B7U6)
  D-arabinose 5-phosphate + phosphoenolpyruvate + H2O = 3-deoxy-alpha-D-manno-2-octulosonate-8-phosphate + phosphate [RHEA:14053]

Pathway: 3-deoxy-D-manno-octulosonate biosynthesis (carbohydrate biosynthesis) in Azospirillum palustre.
